MapMan bin: Protein homeostasis > ubiquitin-proteasome system > membrane-associated protein degradation > lipid droplet-associated protein degradation (LDAD) > substrate-to-CDC48 bridging factor (PUX10)
Species: Durio zibethinus
Database: MapMan bin assignment (PLAZA 5.0)
Identifier: 19.2.4.4.1
Parent bin: Protein homeostasis > ubiquitin-proteasome system > membrane-associated protein degradation > lipid droplet-associated protein degradation (LDAD)

Genes assigned to this bin (3):
- Duzib068G0364
- Duzib084G1267
- Duzib205G1410
